Organism: Ceraceosorus bombacis. Proteins placed by automatic annotation (unreviewed entries).

Sub-pathway: all-trans-phytoene from geranylgeranyl diphosphate
Step 1 of 1: 15-cis-phytoene synthase (EC 2.5.1.32); lycopene beta-cyclase (EC 5.5.1.19). Genes: A0A0P1BCU6
  2 (2E,6E,10E)-geranylgeranyl diphosphate = 15-cis-phytoene + 2 diphosphate [RHEA:34475]
  all-trans-lycopene = gamma-carotene [RHEA:32219]
  gamma-carotene = all-trans-beta-carotene [RHEA:32239]

Pathway: phytoene biosynthesis (carotenoid biosynthesis) in Ceraceosorus bombacis.
